# Protein translocation > mitochondrion > outer mitochondrion membrane SAM insertion system

Organism: Dioscorea dumetorum
Source: MapMan bin assignment (PLAZA 5.0)

Protein translocation > mitochondrion > outer mitochondrion membrane SAM insertion system > component SAM/Tob55 (3):
DDU173G0003, DDU550G0838, DDU743G0053

Protein translocation > mitochondrion > outer mitochondrion membrane SAM insertion system > component Metaxin (1):
DDU424G0033

Identifier: 23.2.2
Parent bin: Protein translocation > mitochondrion
Child terms with annotated genes: Protein translocation > mitochondrion > outer mitochondrion membrane SAM insertion system > component SAM/Tob55 (3); Protein translocation > mitochondrion > outer mitochondrion membrane SAM insertion system > component Metaxin (1)
